Valine, leucine and isoleucine degradation - Aliisedimentitalea scapharcae
KEGG pathway asca00280
Organism: Aliisedimentitalea scapharcae (Prokaryotes > Bacteria > Alphaproteobacteria > Aliisedimentitalea)
The steps and any description are KEGG's general ones. This genome's genes are matched to them by orthology.
Class: Metabolism > Amino acid metabolism

Leucine degradation, leucine => acetoacetate + acetyl-CoA (module M00036, complete in this genome):
(1) L-Leucine <=> 4-Methyl-2-oxopentanoate. L-Leucine + 2-Oxoglutarate <=> 4-Methyl-2-oxopentanoate + L-Glutamate (R01090, EC 2.6.1.42). Catalysed by branched-chain amino acid aminotransferase: QEZ52_01385, QEZ52_01940, QEZ52_05425, QEZ52_15610.
(2) 4-Methyl-2-oxopentanoate + Enzyme N6-(lipoyl)lysine => [Dihydrolipoyllysine-residue (2-methylpropanoyl)transferase] S-(3-methylbutanoyl)dihydrolipoyllysine. 4-Methyl-2-oxopentanoate + Thiamin diphosphate <=> 3-Methyl-1-hydroxybutyl-ThPP + CO2 (R07601, EC 1.2.4.4). Catalysed by 2-oxoisovalerate dehydrogenase E1 component subunit alpha: QEZ52_15630; 2-oxoisovalerate dehydrogenase E1 component subunit beta: QEZ52_15625; 2-oxoisovalerate dehydrogenase E1 component: QEZ52_19745. Then: 3-Methyl-1-hydroxybutyl-ThPP + Enzyme N6-(lipoyl)lysine <=> [Dihydrolipoyllysine-residue (2-methylpropanoyl)transferase] S-(3-methylbutanoyl)dihydrolipoyllysine + Thiamin diphosphate (R07602, EC 1.2.4.4). Catalysed by 2-oxoisovalerate dehydrogenase E1 component subunit alpha: QEZ52_15630; 2-oxoisovalerate dehydrogenase E1 component subunit beta: QEZ52_15625; 2-oxoisovalerate dehydrogenase E1 component: QEZ52_19745.
(3) [Dihydrolipoyllysine-residue (2-methylpropanoyl)transferase] S-(3-methylbutanoyl)dihydrolipoyllysine => 3-Methylbutanoyl-CoA + Enzyme N6-(dihydrolipoyl)lysine. 3-Methylbutanoyl-CoA + Enzyme N6-(dihydrolipoyl)lysine <=> CoA + [Dihydrolipoyllysine-residue (2-methylpropanoyl)transferase] S-(3-methylbutanoyl)dihydrolipoyllysine (R04097, EC 2.3.1.168). Catalysed by 2-oxoisovalerate dehydrogenase E2 component (dihydrolipoyl transacylase): QEZ52_15620.
(4) Enzyme N6-(dihydrolipoyl)lysine => Enzyme N6-(lipoyl)lysine. Enzyme N6-(dihydrolipoyl)lysine + NAD+ <=> Enzyme N6-(lipoyl)lysine + NADH + H+ (R07618, EC 1.8.1.4). Catalysed by dihydrolipoyl dehydrogenase: lpdA (QEZ52_00865), lpdA (QEZ52_05175), lpdA (QEZ52_09840), lpdA (QEZ52_15615).
(5) From the product of step 3: 3-Methylbutanoyl-CoA => 3-Methylcrotonyl-CoA. 3-Methylbutanoyl-CoA + FAD <=> 3-Methylcrotonyl-CoA + FADH2 (R04095, EC 1.3.8.4, 1.3.8.7). Catalysed by acyl-CoA dehydrogenase: QEZ52_04490, QEZ52_05505, QEZ52_05685, QEZ52_06295, QEZ52_17395; isovaleryl-CoA dehydrogenase: QEZ52_14570.
(6) 3-Methylcrotonyl-CoA => 3-Methylglutaconyl-CoA. ATP + 3-Methylcrotonyl-CoA + HCO3- <=> ADP + Orthophosphate + 3-Methylglutaconyl-CoA (R04138, EC 6.4.1.4). Catalysed by 3-methylcrotonyl-CoA carboxylase alpha subunit: QEZ52_14545; 3-methylcrotonyl-CoA carboxylase beta subunit: QEZ52_14550, QEZ52_17390.
(7) 3-Methylglutaconyl-CoA <=> (S)-3-Hydroxy-3-methylglutaryl-CoA. (S)-3-Hydroxy-3-methylglutaryl-CoA <=> 3-Methylglutaconyl-CoA + H2O (R02085, EC 4.2.1.18). Catalysed by methylglutaconyl-CoA hydratase: QEZ52_14535.
(8) (S)-3-Hydroxy-3-methylglutaryl-CoA => Acetoacetate. (S)-3-Hydroxy-3-methylglutaryl-CoA <=> Acetyl-CoA + Acetoacetate (R01360, EC 4.1.3.4). Catalysed by hydroxymethylglutaryl-CoA lyase: QEZ52_14540.

Propanoyl-CoA metabolism, propanoyl-CoA => succinyl-CoA (module M00741, complete in this genome):
(1) Propanoyl-CoA => (S)-Methylmalonyl-CoA. ATP + Propanoyl-CoA + HCO3- <=> ADP + Orthophosphate + (S)-Methylmalonyl-CoA (R01859, EC 6.4.1.3). Catalysed by propionyl-CoA carboxylase alpha subunit: QEZ52_15990; propionyl-CoA carboxylase beta subunit: QEZ52_16020.
(2) (S)-Methylmalonyl-CoA <=> (R)-Methylmalonyl-CoA. (R)-Methylmalonyl-CoA <=> (S)-Methylmalonyl-CoA (R02765, EC 5.1.99.1). Catalysed by methylmalonyl-CoA/ethylmalonyl-CoA epimerase: mce (QEZ52_08460).
(3) (R)-Methylmalonyl-CoA <=> Succinyl-CoA (R00833, EC 5.4.99.2). Catalysed by methylmalonyl-CoA mutase: scpA (QEZ52_15970).

Further reactions:
* 3-Methyl-2-oxobutanoic acid + Thiamin diphosphate => 2-Methyl-1-hydroxypropyl-ThPP. 3-Methyl-2-oxobutanoic acid + Thiamin diphosphate <=> 2-Methyl-1-hydroxypropyl-ThPP + CO2 (R07599, EC 1.2.4.4). Catalysed by 2-oxoisovalerate dehydrogenase E1 component subunit alpha: QEZ52_15630; 2-oxoisovalerate dehydrogenase E1 component subunit beta: QEZ52_15625; 2-oxoisovalerate dehydrogenase E1 component: QEZ52_19745.
* 2-Methyl-1-hydroxypropyl-ThPP + Enzyme N6-(lipoyl)lysine <=> [Dihydrolipoyllysine-residue (2-methylpropanoyl)transferase] S-(2-methylpropanoyl)dihydrolipoyllysine + Thiamin diphosphate (R07600, EC 1.2.4.4). Catalysed by 2-oxoisovalerate dehydrogenase E1 component subunit alpha: QEZ52_15630; 2-oxoisovalerate dehydrogenase E1 component subunit beta: QEZ52_15625; 2-oxoisovalerate dehydrogenase E1 component: QEZ52_19745.
* (S)-3-Methyl-2-oxopentanoic acid + Thiamin diphosphate => 2-Methyl-1-hydroxybutyl-ThPP. (S)-3-Methyl-2-oxopentanoic acid + Thiamin diphosphate <=> 2-Methyl-1-hydroxybutyl-ThPP + CO2 (R07603, EC 1.2.4.4). Catalysed by 2-oxoisovalerate dehydrogenase E1 component subunit alpha: QEZ52_15630; 2-oxoisovalerate dehydrogenase E1 component subunit beta: QEZ52_15625; 2-oxoisovalerate dehydrogenase E1 component: QEZ52_19745.
* Enzyme N6-(lipoyl)lysine + 2-Methyl-1-hydroxybutyl-ThPP => [Dihydrolipoyllysine-residue (2-methylpropanoyl)transferase] S-(2-methylbutanoyl)dihydrolipoyllysine + Thiamin diphosphate. 2-Methyl-1-hydroxybutyl-ThPP + Enzyme N6-(lipoyl)lysine <=> [Dihydrolipoyllysine-residue (2-methylpropanoyl)transferase] S-(2-methylbutanoyl)dihydrolipoyllysine + Thiamin diphosphate (R07604, EC 1.2.4.4). Catalysed by 2-oxoisovalerate dehydrogenase E1 component subunit alpha: QEZ52_15630; 2-oxoisovalerate dehydrogenase E1 component subunit beta: QEZ52_15625; 2-oxoisovalerate dehydrogenase E1 component: QEZ52_19745.
* [Dihydrolipoyllysine-residue (2-methylpropanoyl)transferase] S-(2-methylbutanoyl)dihydrolipoyllysine => (S)-2-Methylbutanoyl-CoA + Enzyme N6-(dihydrolipoyl)lysine. (S)-2-Methylbutanoyl-CoA + Enzyme N6-(dihydrolipoyl)lysine <=> CoA + [Dihydrolipoyllysine-residue (2-methylpropanoyl)transferase] S-(2-methylbutanoyl)dihydrolipoyllysine (R03174, EC 2.3.1.168). Catalysed by 2-oxoisovalerate dehydrogenase E2 component (dihydrolipoyl transacylase): QEZ52_15620.
* (S)-2-Methylbutanoyl-CoA => 2-Methylbut-2-enoyl-CoA. (S)-2-Methylbutanoyl-CoA + Acceptor <=> 2-Methylbut-2-enoyl-CoA + Reduced acceptor (R03172, EC 1.3.8.7). Catalysed by acyl-CoA dehydrogenase: QEZ52_04490, QEZ52_05505, QEZ52_05685, QEZ52_06295, QEZ52_17395.
* 2-Methylbut-2-enoyl-CoA => (2S,3S)-3-Hydroxy-2-methylbutanoyl-CoA. (2S,3S)-3-Hydroxy-2-methylbutanoyl-CoA <=> 2-Methylbut-2-enoyl-CoA + H2O (R04204, EC 4.2.1.17). Catalysed by 3-hydroxyacyl-CoA dehydrogenase / enoyl-CoA hydratase / 3-hydroxybutyryl-CoA epimerase: QEZ52_15440.
* (2S,3S)-3-Hydroxy-2-methylbutanoyl-CoA <=> 2-Methylacetoacetyl-CoA. (2S,3S)-3-Hydroxy-2-methylbutanoyl-CoA + NAD+ <=> 2-Methylacetoacetyl-CoA + NADH + H+ (R04203, EC 1.1.1.35). Catalysed by 3-hydroxyacyl-CoA dehydrogenase / enoyl-CoA hydratase / 3-hydroxybutyryl-CoA epimerase: QEZ52_15440.
* 2-Methylacetoacetyl-CoA => Propanoyl-CoA + Acetyl-CoA. Propanoyl-CoA + Acetyl-CoA <=> CoA + 2-Methylacetoacetyl-CoA (R00927, EC 2.3.1.16). Catalysed by acetyl-CoA acyltransferase: QEZ52_02565.
* Acetyl-CoA <=> Acetoacetyl-CoA. 2 Acetyl-CoA <=> CoA + Acetoacetyl-CoA (R00238, EC 2.3.1.16, 2.3.1.9). Catalysed by acetyl-CoA C-acetyltransferase: QEZ52_05095, QEZ52_15430, QEZ52_19820, QEZ52_20605, QEZ52_21680; acetyl-CoA acyltransferase: QEZ52_02565.
* [Dihydrolipoyllysine-residue (2-methylpropanoyl)transferase] S-(2-methylpropanoyl)dihydrolipoyllysine => 2-Methylpropanoyl-CoA + Enzyme N6-(dihydrolipoyl)lysine. 2-Methylpropanoyl-CoA + Enzyme N6-(dihydrolipoyl)lysine <=> CoA + [Dihydrolipoyllysine-residue (2-methylpropanoyl)transferase] S-(2-methylpropanoyl)dihydrolipoyllysine (R02662, EC 2.3.1.168). Catalysed by 2-oxoisovalerate dehydrogenase E2 component (dihydrolipoyl transacylase): QEZ52_15620.
* 2-Methylpropanoyl-CoA => 2-Methylprop-2-enoyl-CoA. 2-Methylpropanoyl-CoA + Acceptor <=> 2-Methylprop-2-enoyl-CoA + Reduced acceptor (R02661, EC 1.3.8.7). Catalysed by acyl-CoA dehydrogenase: QEZ52_04490, QEZ52_05505, QEZ52_05685, QEZ52_06295, QEZ52_17395.
* 2-Methylprop-2-enoyl-CoA => (S)-3-Hydroxyisobutyryl-CoA. 2-Methylprop-2-enoyl-CoA + H2O <=> (S)-3-Hydroxyisobutyryl-CoA (R04224, EC 4.2.1.17). Catalysed by 3-hydroxyacyl-CoA dehydrogenase / enoyl-CoA hydratase / 3-hydroxybutyryl-CoA epimerase: QEZ52_15440.
* (S)-3-Hydroxyisobutyrate <=> (S)-Methylmalonate semialdehyde. (S)-3-Hydroxyisobutyrate + NAD+ <=> (S)-Methylmalonate semialdehyde + NADH + H+ (R05066, EC 1.1.1.31). Catalysed by 3-hydroxyisobutyrate dehydrogenase: mmsB (QEZ52_09865), QEZ52_13335, QEZ52_21875.
* (S)-Methylmalonate semialdehyde => Methylmalonate. (S)-Methylmalonate semialdehyde + NAD+ + H2O <=> Methylmalonate + NADH + H+ (R03869, EC 1.2.1.3). Catalysed by aldehyde dehydrogenase (NAD+): QEZ52_02045, QEZ52_16215, QEZ52_19670, QEZ52_20495.
* Methylmalonate => (R)-Methylmalonyl-CoA. Methylmalonate + CoA + ATP <=> (R)-Methylmalonyl-CoA + AMP + Diphosphate (R03383, EC 6.2.1.-). Catalysed by malonyl-CoA/methylmalonyl-CoA synthetase: QEZ52_01950, QEZ52_03870.
* 3-Methylcrotonyl-CoA <=> 3-Hydroxyisovaleryl-CoA. 3-Hydroxyisovaleryl-CoA <=> 3-Methylcrotonyl-CoA + H2O (R04137, EC 4.2.1.17). Catalysed by 3-hydroxyacyl-CoA dehydrogenase / enoyl-CoA hydratase / 3-hydroxybutyryl-CoA epimerase: QEZ52_15440.
* Acetoacetate <=> Acetoacetyl-CoA. Succinyl-CoA + Acetoacetate <=> Succinate + Acetoacetyl-CoA (R00410, EC 2.8.3.5). Catalysed by 3-oxoacid CoA-transferase subunit A: QEZ52_06060; 3-oxoacid CoA-transferase subunit B: QEZ52_06055, QEZ52_21670.
* L-Valine <=> 3-Methyl-2-oxobutanoic acid. L-Valine + 2-Oxoglutarate <=> 3-Methyl-2-oxobutanoic acid + L-Glutamate (R01214, EC 2.6.1.42). Catalysed by branched-chain amino acid aminotransferase: QEZ52_01385, QEZ52_01940, QEZ52_05425, QEZ52_15610.
* (R)-3-Amino-2-methylpropanoate <=> 2-Methyl-3-oxopropanoate. (R)-3-Amino-2-methylpropanoate + Pyruvate <=> 2-Methyl-3-oxopropanoate + L-Alanine (R02050, EC 2.6.1.40). Catalysed by alanine-glyoxylate transaminase / (R)-3-amino-2-methylpropionate-pyruvate transaminase: QEZ52_07480.
* 2-Methyl-3-oxopropanoate => Propanoyl-CoA. 2-Methyl-3-oxopropanoate + CoA + NAD+ <=> Propanoyl-CoA + CO2 + NADH + H+ (R00922, EC 1.2.1.27). Catalysed by malonate-semialdehyde dehydrogenase (acetylating) / methylmalonate-semialdehyde dehydrogenase: QEZ52_09930.
* L-Isoleucine <=> (S)-3-Methyl-2-oxopentanoic acid. L-Isoleucine + 2-Oxoglutarate <=> (S)-3-Methyl-2-oxopentanoic acid + L-Glutamate (R02199, EC 2.6.1.42). Catalysed by branched-chain amino acid aminotransferase: QEZ52_01385, QEZ52_01940, QEZ52_05425, QEZ52_15610.

Other genes on the map:
* QEZ52_12425

Modules complete in this genome:
* Leucine degradation, leucine => acetoacetate + acetyl-CoA (M00036)
* Propanoyl-CoA metabolism, propanoyl-CoA => succinyl-CoA (M00741)
